One subsystem of EMBL GEMs Arthrobacter alpinus R3 8, a genome-scale metabolic model of Arthrobacter alpinus R3 8: 3 reactions and 3 genes.
The model file names no subsystems; reactions are grouped by the subsystem or pathway that their identifiers have in BiGG, VMH, KEGG or MetaCyc, so a group may be only a fragment of its pathway.

reaction | equation | compartment | EC | gene rule | PMID
Adenylate kinase (Inorganic triphosphate) | AMP + Inorganic triphosphate <=> ADP + Diphosphate | cytosol | 2.7.4.3 | WP_062007541.1 | -
CTP synthase  NH3 | ATP + Ammonium + UTP => ADP + CTP + 2 H+ + Phosphate | cytosol | 6.3.4.2 | WP_062005981.1 | -
5-Methylcytosine aminohydrolase | H+ + H2O + 5-Methylcytosine <=> Ammonium + Thymine | cytosol | 3.5.4.1 | WP_062010023.1 | -

Genes: WP_062007541.1, WP_062005981.1, WP_062010023.1

Subsystem: Nucleotide Metabolism